Hydrogen sulfide biosynthesis in Mycobacterium pseudokansasii

Class: Sulfur metabolism. Proteins placed by automatic annotation (unreviewed entries).

Sub-pathway: sulfite from sulfate
Step 1 of 3: sulfate adenylyltransferase (EC 2.7.7.4). Genes: cysD (LAUMK142_04104, A0A498QX69)
  sulfate + ATP + H(+) = adenosine 5'-phosphosulfate + diphosphate [RHEA:18133]
Step 1 of 3: sulfate adenylyltransferase (EC 2.7.7.4); adenylyl-sulfate kinase (EC 2.7.1.25). Genes: cysNC (LAUMK142_04103, A0A498QVJ5)
  sulfate + ATP + H(+) = adenosine 5'-phosphosulfate + diphosphate [RHEA:18133]
  adenosine 5'-phosphosulfate + ATP = 3'-phosphoadenylyl sulfate + ADP + H(+) [RHEA:24152]
